L-valine biosynthesis in Novosphingobium silvae

Class: Amino-acid biosynthesis. Proteins placed by automatic annotation (unreviewed entries).

Sub-pathway: L-valine from pyruvate
Step 1 of 4: acetolactate synthase (EC 2.2.1.6). Genes: ilvB (GR702_09415, A0A7X4K792), ilvN (GR702_09420, A0A7X4K7B6)
  2 pyruvate + H(+) = (2S)-2-acetolactate + CO2 [RHEA:25249]
Step 2 of 4: ketol-acid reductoisomerase (NADP(+)) (EC 1.1.1.86); ketol-acid reductoisomerase [NAD(P)(+)] (EC 1.1.1.383). Genes: ilvC (GR702_09425, A0A7X4GG45)
  (2R)-2,3-dihydroxy-3-methylbutanoate + NADP(+) = (2S)-2-acetolactate + NADPH + H(+) [RHEA:22068]
  (2R,3R)-2,3-dihydroxy-3-methylpentanoate + NADP(+) = (S)-2-ethyl-2-hydroxy-3-oxobutanoate + NADPH + H(+) [RHEA:13493]
Step 3 of 4: dihydroxy-acid dehydratase (EC 4.2.1.9). Genes: ilvD (GR702_10555, A0A7X4GGP2)
  (2R,3R)-2,3-dihydroxy-3-methylpentanoate = (S)-3-methyl-2-oxopentanoate + H2O [RHEA:27694]
  (2R)-2,3-dihydroxy-3-methylbutanoate = 3-methyl-2-oxobutanoate + H2O [RHEA:24809]
Step 4 of 4: branched-chain-amino-acid transaminase (EC 2.6.1.42). Genes: GR702_14640 (A0A7X4GJP3)
  L-isoleucine + 2-oxoglutarate = (S)-3-methyl-2-oxopentanoate + L-glutamate [RHEA:24801]
  L-valine + 2-oxoglutarate = 3-methyl-2-oxobutanoate + L-glutamate [RHEA:24813]
  L-leucine + 2-oxoglutarate = 4-methyl-2-oxopentanoate + L-glutamate [RHEA:18321]
